Nudt3
Organism: Mus musculus (translated from human by orthology)
Evidence: text mining, prediction, high-throughput screens or automatic expansion of pathway diagrams; not curated as such by hand
Identifier: Q9JI46
Protein name: Diphosphoinositol polyphosphate phosphohydrolase 1

Text-mined or predicted regulation:
- Transcription factors without a cited paper, each regulates transcription of Nudt3: Bhlhe40, E2f6, Ep300, Fosl2, Foxa2, Hdac2, Hnf4g, Jund, Rad21, Rxra, Sin3a, Sp1, Tcf4, Usf1, Zbtb33 [ENCODE-distal]; Cebpa, E2f1, E2f4, Egr1, Esr1, Ets1, Fos, Foxp1, Mitf, Sox2, Spi1, Stat1, Tfap2c, Vdr, Znf263 [PAZAR, DoRothEA confidence D]; Ctcf, Foxa1, Hnf4a [ENCODE-distal, PAZAR, DoRothEA confidence D]; Gata2 [JASPAR, PAZAR, DoRothEA confidence C]; Zbtb11, Zfx [ReMap, DoRothEA confidence D]